GDP-L-fucose biosynthesis via de novo pathway in endosymbiont of Galathealinum brachiosum

Class: Nucleotide-sugar biosynthesis. Proteins placed by automatic annotation (unreviewed entries).

Sub-pathway: GDP-L-fucose from GDP-alpha-D-mannose
Step 2 of 2: GDP-L-fucose synthase (EC 1.1.1.271). Genes: fcl (DIZ80_12990, A0A370D7W9)
  GDP-beta-L-fucose + NADP(+) = GDP-4-dehydro-alpha-D-rhamnose + NADPH + H(+) [RHEA:18885]
